A KEGG organism pathway
Organism: Rubripirellula lacrimiformis (Prokaryotes > Bacteria > Planctomycetota > Rubripirellula)
Derived from the reference map by orthology, which does not show that the pathway is active here.

## Reaction sequence 1
Step 1: Acetyl-[acyl-carrier protein] + Malonyl-[acyl-carrier protein] => Acetoacetyl-[acp]. Acetyl-[acyl-carrier protein] + Malonyl-[acyl-carrier protein] <=> Acetoacetyl-[acp] + CO2 + Acyl-carrier protein (R04355, EC 2.3.1.179). Catalysed by 3-oxoacyl-[acyl-carrier-protein] synthase II: fabF_5 (K227x_52900), fabF_1 (K227x_06880), fabF_2 (K227x_12280), fabF_3 (K227x_14080), fabF_4 (K227x_20970).
Step 2: Acetoacetyl-[acp] <=> (3R)-3-Hydroxybutanoyl-[acyl-carrier protein]. (3R)-3-Hydroxybutanoyl-[acyl-carrier protein] + NADP+ <=> Acetoacetyl-[acp] + NADPH + H+ (R04533, EC 1.1.1.100). Catalysed by 3-oxoacyl-[acyl-carrier protein] reductase: ycdF (K227x_03510), fabG_1 (K227x_14100), fabG_2 (K227x_14740), fabG_3 (K227x_17260).
Step 3: (3R)-3-Hydroxybutanoyl-[acyl-carrier protein] <=> But-2-enoyl-[acyl-carrier protein]. (3R)-3-Hydroxybutanoyl-[acyl-carrier protein] <=> But-2-enoyl-[acyl-carrier protein] + H2O (R04428, EC 4.2.1.59). Catalysed by 3-hydroxyacyl-[acyl-carrier-protein] dehydratase: fabZ_4 (K227x_44590), fabZ_1 (K227x_06890), fabZ_2 (K227x_06910), fabZ_3 (K227x_20160).
Step 4: But-2-enoyl-[acyl-carrier protein] <=> Butyryl-[acp]. Butyryl-[acp] + NAD+ <=> But-2-enoyl-[acyl-carrier protein] + NADH + H+ (R04429, EC 1.3.1.9). Catalysed by enoyl-[acyl-carrier protein] reductase I: fabI_1 (K227x_01930), fabI_2 (K227x_20150). Alternatively: Butyryl-[acp] + NADP+ <=> But-2-enoyl-[acyl-carrier protein] + NADPH + H+ (R04430, EC 1.3.1.10). Catalysed by enoyl-[acyl-carrier protein] reductase I: fabI_1, fabI_2.
Step 5: Butyryl-[acp] + Malonyl-[acyl-carrier protein] => 3-Oxohexanoyl-[acp]. Butyryl-[acp] + Malonyl-[acyl-carrier protein] <=> 3-Oxohexanoyl-[acp] + CO2 + Acyl-carrier protein (R04952, EC 2.3.1.179). Catalysed by 3-oxoacyl-[acyl-carrier-protein] synthase II: fabF_5, fabF_1, fabF_2, fabF_3, fabF_4.
Step 6: 3-Oxohexanoyl-[acp] <=> (3R)-3-Hydroxyhexanoyl-[acyl-carrier protein]. (3R)-3-Hydroxyhexanoyl-[acyl-carrier protein] + NADP+ <=> 3-Oxohexanoyl-[acp] + NADPH + H+ (R04953, EC 1.1.1.100). Catalysed by 3-oxoacyl-[acyl-carrier protein] reductase: ycdF, fabG_1, fabG_2, fabG_3.
Step 7: (3R)-3-Hydroxyhexanoyl-[acyl-carrier protein] <=> trans-Hex-2-enoyl-[acp]. (3R)-3-Hydroxyhexanoyl-[acyl-carrier protein] <=> trans-Hex-2-enoyl-[acp] + H2O (R04954, EC 4.2.1.59). Catalysed by 3-hydroxyacyl-[acyl-carrier-protein] dehydratase: fabZ_4, fabZ_1, fabZ_2, fabZ_3.
Step 8: trans-Hex-2-enoyl-[acp] <=> Hexanoyl-[acp]. Hexanoyl-[acp] + NAD+ <=> trans-Hex-2-enoyl-[acp] + NADH + H+ (R04955, EC 1.3.1.9). Catalysed by enoyl-[acyl-carrier protein] reductase I: fabI_1, fabI_2. Alternatively: Hexanoyl-[acp] + NADP+ <=> trans-Hex-2-enoyl-[acp] + NADPH + H+ (R04956, EC 1.3.1.10). Catalysed by enoyl-[acyl-carrier protein] reductase I: fabI_1, fabI_2.
Step 9: Hexanoyl-[acp] + Malonyl-[acyl-carrier protein] => 3-Oxooctanoyl-[acp]. Hexanoyl-[acp] + Malonyl-[acyl-carrier protein] <=> 3-Oxooctanoyl-[acp] + CO2 + Acyl-carrier protein (R04957, EC 2.3.1.179). Catalysed by 3-oxoacyl-[acyl-carrier-protein] synthase II: fabF_5, fabF_1, fabF_2, fabF_3, fabF_4.
Step 10: 3-Oxooctanoyl-[acp] <=> (3R)-3-Hydroxyoctanoyl-[acyl-carrier protein]. (3R)-3-Hydroxyoctanoyl-[acyl-carrier protein] + NADP+ <=> 3-Oxooctanoyl-[acp] + NADPH + H+ (R04536, EC 1.1.1.100). Catalysed by 3-oxoacyl-[acyl-carrier protein] reductase: ycdF, fabG_1, fabG_2, fabG_3.
Step 11: (3R)-3-Hydroxyoctanoyl-[acyl-carrier protein] <=> trans-Oct-2-enoyl-[acp]. (3R)-3-Hydroxyoctanoyl-[acyl-carrier protein] <=> trans-Oct-2-enoyl-[acp] + H2O (R04537, EC 4.2.1.59). Catalysed by 3-hydroxyacyl-[acyl-carrier-protein] dehydratase: fabZ_4, fabZ_1, fabZ_2, fabZ_3.
Step 12: trans-Oct-2-enoyl-[acp] <=> Octanoyl-[acp]. Octanoyl-[acp] + NAD+ <=> trans-Oct-2-enoyl-[acp] + NADH + H+ (R04958, EC 1.3.1.9). Catalysed by enoyl-[acyl-carrier protein] reductase I: fabI_1, fabI_2. Alternatively: Octanoyl-[acp] + NADP+ <=> trans-Oct-2-enoyl-[acp] + NADPH + H+ (R04959, EC 1.3.1.10). Catalysed by enoyl-[acyl-carrier protein] reductase I: fabI_1, fabI_2.
Step 13: Octanoyl-[acp] + Malonyl-[acyl-carrier protein] => 3-Oxodecanoyl-[acp]. Octanoyl-[acp] + Malonyl-[acyl-carrier protein] <=> 3-Oxodecanoyl-[acp] + CO2 + Acyl-carrier protein (R04960, EC 2.3.1.179). Catalysed by 3-oxoacyl-[acyl-carrier-protein] synthase II: fabF_5, fabF_1, fabF_2, fabF_3, fabF_4.
Step 14: 3-Oxodecanoyl-[acp] <=> (3R)-3-Hydroxydecanoyl-[acyl-carrier protein]. (3R)-3-Hydroxydecanoyl-[acyl-carrier protein] + NADP+ <=> 3-Oxodecanoyl-[acp] + NADPH (R04534, EC 1.1.1.100). Catalysed by 3-oxoacyl-[acyl-carrier protein] reductase: ycdF, fabG_1, fabG_2, fabG_3.
Step 15: (3R)-3-Hydroxydecanoyl-[acyl-carrier protein] <=> trans-Dec-2-enoyl-[acp]. (3R)-3-Hydroxydecanoyl-[acyl-carrier protein] <=> trans-Dec-2-enoyl-[acp] + H2O (R04535, EC 4.2.1.59). Catalysed by 3-hydroxyacyl-[acyl-carrier-protein] dehydratase: fabZ_4, fabZ_1, fabZ_2, fabZ_3.
Step 16: trans-Dec-2-enoyl-[acp] <=> Decanoyl-[acp]. Decanoyl-[acp] + NAD+ <=> trans-Dec-2-enoyl-[acp] + NADH + H+ (R04961, EC 1.3.1.9). Catalysed by enoyl-[acyl-carrier protein] reductase I: fabI_1, fabI_2. Alternatively: Decanoyl-[acp] + NADP+ <=> trans-Dec-2-enoyl-[acp] + NADPH + H+ (R04962, EC 1.3.1.10). Catalysed by enoyl-[acyl-carrier protein] reductase I: fabI_1, fabI_2.
Step 17: Decanoyl-[acp] + Malonyl-[acyl-carrier protein] => 3-Oxododecanoyl-[acp]. Decanoyl-[acp] + Malonyl-[acyl-carrier protein] <=> 3-Oxododecanoyl-[acp] + CO2 + Acyl-carrier protein (R04963, EC 2.3.1.179). Catalysed by 3-oxoacyl-[acyl-carrier-protein] synthase II: fabF_5, fabF_1, fabF_2, fabF_3, fabF_4.
Step 18: 3-Oxododecanoyl-[acp] <=> (3R)-3-Hydroxydodecanoyl-[acyl-carrier protein]. (3R)-3-Hydroxydodecanoyl-[acyl-carrier protein] + NADP+ <=> 3-Oxododecanoyl-[acp] + NADPH + H+ (R04964, EC 1.1.1.100). Catalysed by 3-oxoacyl-[acyl-carrier protein] reductase: ycdF, fabG_1, fabG_2, fabG_3.
Step 19: (3R)-3-Hydroxydodecanoyl-[acyl-carrier protein] <=> trans-Dodec-2-enoyl-[acp]. (3R)-3-Hydroxydodecanoyl-[acyl-carrier protein] <=> trans-Dodec-2-enoyl-[acp] + H2O (R04965, EC 4.2.1.59). Catalysed by 3-hydroxyacyl-[acyl-carrier-protein] dehydratase: fabZ_4, fabZ_1, fabZ_2, fabZ_3.
Step 20: trans-Dodec-2-enoyl-[acp] <=> Dodecanoyl-[acyl-carrier protein]. Dodecanoyl-[acyl-carrier protein] + NAD+ <=> trans-Dodec-2-enoyl-[acp] + NADH + H+ (R04724, EC 1.3.1.9). Catalysed by enoyl-[acyl-carrier protein] reductase I: fabI_1, fabI_2. Alternatively: Dodecanoyl-[acyl-carrier protein] + NADP+ <=> trans-Dodec-2-enoyl-[acp] + NADPH + H+ (R04725, EC 1.3.1.10). Catalysed by enoyl-[acyl-carrier protein] reductase I: fabI_1, fabI_2.
Step 21: Dodecanoyl-[acyl-carrier protein] + Malonyl-[acyl-carrier protein] => 3-Oxotetradecanoyl-[acp]. Dodecanoyl-[acyl-carrier protein] + Malonyl-[acyl-carrier protein] <=> 3-Oxotetradecanoyl-[acp] + CO2 + Acyl-carrier protein (R04726, EC 2.3.1.179). Catalysed by 3-oxoacyl-[acyl-carrier-protein] synthase II: fabF_5, fabF_1, fabF_2, fabF_3, fabF_4.
Step 22: 3-Oxotetradecanoyl-[acp] <=> (3R)-3-Hydroxytetradecanoyl-[acyl-carrier protein]. (3R)-3-Hydroxytetradecanoyl-[acyl-carrier protein] + NADP+ <=> 3-Oxotetradecanoyl-[acp] + NADPH + H+ (R04566, EC 1.1.1.100). Catalysed by 3-oxoacyl-[acyl-carrier protein] reductase: ycdF, fabG_1, fabG_2, fabG_3.
Step 23: (3R)-3-Hydroxytetradecanoyl-[acyl-carrier protein] <=> trans-Tetradec-2-enoyl-[acp]. (3R)-3-Hydroxytetradecanoyl-[acyl-carrier protein] <=> trans-Tetradec-2-enoyl-[acp] + H2O (R04568, EC 4.2.1.59). Catalysed by 3-hydroxyacyl-[acyl-carrier-protein] dehydratase: fabZ_4, fabZ_1, fabZ_2, fabZ_3.
Step 24: trans-Tetradec-2-enoyl-[acp] <=> Tetradecanoyl-[acp]. Tetradecanoyl-[acp] + NAD+ <=> trans-Tetradec-2-enoyl-[acp] + NADH + H+ (R04966, EC 1.3.1.9). Catalysed by enoyl-[acyl-carrier protein] reductase I: fabI_1, fabI_2. Alternatively: Tetradecanoyl-[acp] + NADP+ <=> trans-Tetradec-2-enoyl-[acp] + NADPH + H+ (R04967, EC 1.3.1.10). Catalysed by enoyl-[acyl-carrier protein] reductase I: fabI_1, fabI_2.
Step 25: Tetradecanoyl-[acp] + Malonyl-[acyl-carrier protein] => 3-Oxohexadecanoyl-[acp]. Tetradecanoyl-[acp] + Malonyl-[acyl-carrier protein] <=> 3-Oxohexadecanoyl-[acp] + CO2 + Acyl-carrier protein (R04968, EC 2.3.1.179). Catalysed by 3-oxoacyl-[acyl-carrier-protein] synthase II: fabF_5, fabF_1, fabF_2, fabF_3, fabF_4.
Step 26: 3-Oxohexadecanoyl-[acp] <=> (3R)-3-Hydroxypalmitoyl-[acyl-carrier protein]. (3R)-3-Hydroxypalmitoyl-[acyl-carrier protein] + NADP+ <=> 3-Oxohexadecanoyl-[acp] + NADPH + H+ (R04543, EC 1.1.1.100). Catalysed by 3-oxoacyl-[acyl-carrier protein] reductase: ycdF, fabG_1, fabG_2, fabG_3.
Step 27: (3R)-3-Hydroxypalmitoyl-[acyl-carrier protein] <=> trans-Hexadec-2-enoyl-[acp]. (3R)-3-Hydroxypalmitoyl-[acyl-carrier protein] <=> trans-Hexadec-2-enoyl-[acp] + H2O (R04544, EC 4.2.1.59). Catalysed by 3-hydroxyacyl-[acyl-carrier-protein] dehydratase: fabZ_4, fabZ_1, fabZ_2, fabZ_3.
Step 28: trans-Hexadec-2-enoyl-[acp] <=> Hexadecanoyl-[acp]. Hexadecanoyl-[acp] + NAD+ <=> trans-Hexadec-2-enoyl-[acp] + NADH + H+ (R04969, EC 1.3.1.9). Catalysed by enoyl-[acyl-carrier protein] reductase I: fabI_1, fabI_2. Alternatively: Hexadecanoyl-[acp] + NADP+ <=> trans-Hexadec-2-enoyl-[acp] + NADPH + H+ (R04970, EC 1.3.1.10). Catalysed by enoyl-[acyl-carrier protein] reductase I: fabI_1, fabI_2.

## Reaction sequence 2 (genes listed for only part of it)
Step 1: Acetyl-CoA <=> Malonyl-CoA. ATP + Acetyl-CoA + HCO3- <=> ADP + Orthophosphate + Malonyl-CoA (R00742, EC 6.4.1.2). Catalysed by acetyl-CoA carboxylase, biotin carboxylase subunit: accC (K227x_28040); acetyl-CoA carboxylase carboxyl transferase subunit alpha: accA (K227x_09070); acetyl-CoA carboxylase carboxyl transferase subunit beta: accD (K227x_51650); acetyl-CoA carboxylase biotin carboxyl carrier protein: accB (K227x_28050).
Step 2: Malonyl-CoA => Malonyl-[acyl-carrier protein]. Malonyl-CoA + Acyl-carrier protein <=> CoA + Malonyl-[acyl-carrier protein] (R01626, EC 2.3.1.39). Catalysed by [acyl-carrier-protein] S-malonyltransferase: fabD (K227x_14110).
Step 3: From the substrate of step 1: Acetyl-CoA => Acetyl-[acyl-carrier protein]. Reaction R01624. No gene is listed for this step.
Step 4: Acetyl-[acyl-carrier protein] + Malonyl-[acyl-carrier protein] => Acetoacetyl-[acp]. Reaction R04355 (fabF_5, fabF_1, fabF_2, fabF_3, fabF_4), as in step 1 of reaction sequence 1.
  Alternative to steps 3-4: Acetyl-CoA + Malonyl-[acyl-carrier protein] => Acetoacetyl-[acp]. Acetyl-CoA + Malonyl-[acyl-carrier protein] <=> Acetoacetyl-[acp] + CoA + CO2 (R10707, EC 2.3.1.180). Catalysed by 3-oxoacyl-[acyl-carrier-protein] synthase III: fabH1 (K227x_41770), fabH_1 (K227x_17770), nphT7 (K227x_19160).

## Further reactions
  Hexadecanoic acid => Palmitoyl-CoA. ATP + Hexadecanoic acid + CoA <=> AMP + Palmitoyl-CoA + Diphosphate (R01280, EC 6.2.1.3). Catalysed by long-chain-fatty-acid---CoA ligase: lcfB_1 (K227x_13010), lcfB_2 (K227x_20180).
  Acyl-[acyl-carrier protein] + Malonyl-[acyl-carrier protein] => 3-Oxoacyl-[acyl-carrier protein]. Acyl-[acyl-carrier protein] + Malonyl-[acyl-carrier protein] <=> 3-Oxoacyl-[acyl-carrier protein] + CO2 + Acyl-carrier protein (R02768, EC 2.3.1.179). Catalysed by 3-oxoacyl-[acyl-carrier-protein] synthase II: fabF_5, fabF_1, fabF_2, fabF_3, fabF_4.
  3-Oxoacyl-[acyl-carrier protein] <=> (3R)-3-Hydroxyacyl-[acyl-carrier protein]. (3R)-3-Hydroxyacyl-[acyl-carrier protein] + NADP+ <=> 3-Oxoacyl-[acyl-carrier protein] + NADPH + H+ (R02767, EC 1.1.1.100). Catalysed by 3-oxoacyl-[acyl-carrier protein] reductase: ycdF, fabG_1, fabG_2, fabG_3.
  (3R)-3-Hydroxyacyl-[acyl-carrier protein] <=> trans-2,3-Dehydroacyl-[acyl-carrier protein]. (3R)-3-Hydroxyacyl-[acyl-carrier protein] <=> trans-2,3-Dehydroacyl-[acyl-carrier protein] + H2O (R10208, EC 4.2.1.59). Catalysed by 3-hydroxyacyl-[acyl-carrier-protein] dehydratase: fabZ_4, fabZ_1, fabZ_2, fabZ_3.
  trans-2,3-Dehydroacyl-[acyl-carrier protein] <=> Acyl-[acyl-carrier protein]. Acyl-[acyl-carrier protein] + NAD+ <=> trans-2,3-Dehydroacyl-[acyl-carrier protein] + NADH + H+ (R01403, EC 1.3.1.9). Catalysed by enoyl-[acyl-carrier protein] reductase I: fabI_1, fabI_2.
  trans-2,3-Dehydroacyl-[acyl-carrier protein] <=> Acyl-[acyl-carrier protein]. Acyl-[acyl-carrier protein] + NADP+ <=> trans-2,3-Dehydroacyl-[acyl-carrier protein] + NADPH + H+ (R01404, EC 1.3.1.10). Catalysed by enoyl-[acyl-carrier protein] reductase I: fabI_1, fabI_2.
  Hexadecanoyl-[acp] + Malonyl-[acyl-carrier protein] => 3-Oxostearoyl-[acp]. Hexadecanoyl-[acp] + Malonyl-[acyl-carrier protein] <=> 3-Oxostearoyl-[acp] + Acyl-carrier protein + CO2 (R07762, EC 2.3.1.179). Catalysed by 3-oxoacyl-[acyl-carrier-protein] synthase II: fabF_5, fabF_1, fabF_2, fabF_3, fabF_4.
  3-Oxostearoyl-[acp] <=> (3R)-3-Hydroxyoctadecanoyl-[acyl-carrier protein]. 3-Oxostearoyl-[acp] + NADPH + H+ <=> (3R)-3-Hydroxyoctadecanoyl-[acyl-carrier protein] + NADP+ (R07763, EC 1.1.1.100). Catalysed by 3-oxoacyl-[acyl-carrier protein] reductase: ycdF, fabG_1, fabG_2, fabG_3.
  (3R)-3-Hydroxyoctadecanoyl-[acyl-carrier protein] <=> (2E)-Octadecenoyl-[acp]. (3R)-3-Hydroxyoctadecanoyl-[acyl-carrier protein] <=> (2E)-Octadecenoyl-[acp] + H2O (R07764, EC 2.3.1.-, 4.2.1.-). Catalysed by 3-hydroxyacyl-[acyl-carrier-protein] dehydratase: fabZ_4, fabZ_1, fabZ_2, fabZ_3.
  (2E)-Octadecenoyl-[acp] <=> Octadecanoyl-[acyl-carrier protein]. (2E)-Octadecenoyl-[acp] + NADH + H+ <=> Octadecanoyl-[acyl-carrier protein] + NAD+ (R07765, EC 1.3.1.9). Catalysed by enoyl-[acyl-carrier protein] reductase I: fabI_1, fabI_2.
  Long-chain fatty acid => Long-chain acyl-CoA. ATP + Long-chain fatty acid + CoA <=> AMP + Diphosphate + Long-chain acyl-CoA (R00390, EC 6.2.1.3). Catalysed by long-chain-fatty-acid---CoA ligase: lcfB_1, lcfB_2.

## Compounds on the reference map, across all species
Acetyl-CoA; Malonyl-CoA; Palmitoyl-CoA; Acyl-[acyl-carrier protein]; Acyl-carrier protein; Hexadecanoic acid; Malonate; Long-chain fatty acid; 3-Oxoacyl-[acyl-carrier protein]; trans-2,3-Dehydroacyl-[acyl-carrier protein]; (9Z)-Octadecenoic acid; Oleoyl-[acyl-carrier protein]; Malonyl-[acyl-carrier protein]; (3R)-3-Hydroxyacyl-[acyl-carrier protein]; Octadecanoic acid; Decanoic acid; Dodecanoic acid; Long-chain acyl-CoA; Acetyl-[acyl-carrier protein]; Octadecanoyl-[acyl-carrier protein]; cis-Dec-3-enoyl-[acp]; But-2-enoyl-[acyl-carrier protein]; (3R)-3-Hydroxybutanoyl-[acyl-carrier protein]; (3R)-3-Hydroxydecanoyl-[acyl-carrier protein]; (3R)-3-Hydroxyoctanoyl-[acyl-carrier protein]; (3R)-3-Hydroxypalmitoyl-[acyl-carrier protein]; (3R)-3-Hydroxytetradecanoyl-[acyl-carrier protein]; Dodecanoyl-[acyl-carrier protein]; Acetoacetyl-[acp]; Butyryl-[acp]; 3-Oxohexanoyl-[acp]; (3R)-3-Hydroxyhexanoyl-[acyl-carrier protein]; trans-Hex-2-enoyl-[acp]; Hexanoyl-[acp]; 3-Oxooctanoyl-[acp]; trans-Oct-2-enoyl-[acp]; Octanoyl-[acp]; 3-Oxodecanoyl-[acp]; trans-Dec-2-enoyl-[acp]; Decanoyl-[acp]; 3-Oxododecanoyl-[acp]; (3R)-3-Hydroxydodecanoyl-[acyl-carrier protein]; trans-Dodec-2-enoyl-[acp]; 3-Oxotetradecanoyl-[acp]; trans-Tetradec-2-enoyl-[acp]; Tetradecanoyl-[acp]; 3-Oxohexadecanoyl-[acp]; trans-Hexadec-2-enoyl-[acp]; Hexadecanoyl-[acp]; Octanoic acid; Tetradecanoic acid; (9Z)-Hexadecenoic acid; 3-Oxostearoyl-[acp]; (3R)-3-Hydroxyoctadecanoyl-[acyl-carrier protein]; (2E)-Octadecenoyl-[acp]; Hexadecenoyl-[acyl-carrier protein]; Long-chain acyl-[acyl-carrier protein]; n-7 Unsaturated acyl-[acyl-carrier protein]

The pathway described above: Fatty acid biosynthesis - Rubripirellula lacrimiformis
KEGG pathway rlc00061
Class: Metabolism > Lipid metabolism

## Modules complete in this genome
  beta-Oxidation, acyl-CoA synthesis (M00086)
  Fatty acid biosynthesis, initiation (M00082)
  Fatty acid biosynthesis, elongation (M00083)

## Related pathways
  Citrate cycle (TCA cycle); Fatty acid degradation; beta-Alanine metabolism; Glycerolipid metabolism; Glycerophospholipid metabolism; Pyruvate metabolism; Lipoic acid metabolism
